A KEGG organism pathway
Organism: Candidatus Rhabdochlamydia oedothoracis (Prokaryotes > Bacteria > Chlamydiota > Rhabdochlamydia)
Genes are placed on KEGG's reference pathway by orthology. The organism may not use every step.

[Genes]
- RHABOEDO_000365: Single-stranded-DNA-specific exonuclease RecJ [K07462; EC 3.1.-.-]
- RHABOEDO_001253: Single-stranded DNA-binding protein [K03111]
- RHABOEDO_001134: DNA replication and repair protein RecF [K03629]
- RHABOEDO_000543: DNA repair protein RecO [K03584]
- RHABOEDO_000764: Recombination protein RecR [K06187]
- RHABOEDO_000142: Protein RecA [K03553]
- RHABOEDO_001795: DNA polymerase I [K02335; EC 2.7.7.7]
- RHABOEDO_000030: Holliday junction ATP-dependent DNA helicase RuvA [K03550]
- RHABOEDO_001240: Holliday junction ATP-dependent DNA helicase RuvB [K03551; EC 5.6.2.4]
- RHABOEDO_000029: Crossover junction endodeoxyribonuclease RuvC [K01159; EC 3.1.21.10]
- RHABOEDO_000067: Putative ATP-dependent DNA helicase recG C-terminal [K03655; EC 5.6.2.4]
- RHABOEDO_000098: RecBCD enzyme subunit RecB [K03582; EC 3.1.11.5]
- RHABOEDO_000099: RecBCD enzyme subunit RecC [K03583; EC 3.1.11.5]
- RHABOEDO_000097: RecBCD enzyme subunit RecD [K03581; EC 3.1.11.5]
- RHABOEDO_000715: ATP-dependent RecD-like DNA helicase [K03581; EC 3.1.11.5]
- RHABOEDO_000398: DNA polymerase III subunit alpha [K02337; EC 2.7.7.7]
- RHABOEDO_001135: Beta sliding clamp [K02338; EC 2.7.7.7]
- RHABOEDO_001420: DNA polymerase III [K02343; EC 2.7.7.7]
- RHABOEDO_000925: DNA polymerase III [K02340; EC 2.7.7.7]
- RHABOEDO_001030: DNA polymerase III [K02341; EC 2.7.7.7]
- RHABOEDO_000746: DNA polymerase III PolC-type [K02342; EC 2.7.7.7]
- RHABOEDO_000884: hypothetical protein [K02342; EC 2.7.7.7]
- RHABOEDO_001785: 3'-5' exonuclease DinG [K02342; EC 2.7.7.7]
- RHABOEDO_001366: Primosomal protein N' [K04066; EC 5.6.2.4]

Name of this pathway: Homologous recombination - Candidatus Rhabdochlamydia oedothoracis
KEGG pathway rhaw03440
Class: Genetic Information Processing > Replication and repair
